Solute transport > carrier-mediated transport > VIT family
Quercus lobata, MapMan bin assignment (PLAZA 5.0)

Identifier: 24.2.12
Parent bin: Solute transport > carrier-mediated transport
Child terms with annotated genes: Solute transport > carrier-mediated transport > VIT family > metal cation transporter (VIT) (3); Solute transport > carrier-mediated transport > VIT family > metal cation transporter (MEB) (2); Solute transport > carrier-mediated transport > VIT family > iron cation transporter (VTL) (8)

Solute transport > carrier-mediated transport > VIT family > metal cation transporter (VIT) (3):
- VIT1 (vacuolar iron transporter 1)
- LOC115954813 (protein CCC1-like)
- LOC115979146 (vacuolar iron transporter 1-like)

Solute transport > carrier-mediated transport > VIT family > metal cation transporter (MEB) (2):
- LOC115959815 (membrane protein of ER body 2-like)
- LOC115960924 (membrane protein of ER body-like protein)

Solute transport > carrier-mediated transport > VIT family > iron cation transporter (VTL) (8):
LOC115966512, LOC115966514, LOC115968831, LOC115968833, LOC115969169, LOC115977866, QL05p074143, QL11p018560
